Fatty acid synthesis in Kordia zhangzhouensis MCCC 1A00726
Subsystem of EMBL GEMs Kordia zhangzhouensis MCCC 1A00726, a genome-scale metabolic model of Kordia zhangzhouensis MCCC 1A00726. It holds 4 reactions and 2 genes.
The model file names no subsystems; reactions are grouped by the subsystem or pathway that their identifiers have in BiGG, VMH, KEGG or MetaCyc, so a group may be only a fragment of its pathway.

1. Fatty acid biosynthesis (n-C20:0)
   3 H+ + Malonyl-[acyl-carrier protein] + 2 NADPH + Octadecanoyl-ACP (n-C18:0ACP) -> Acyl carrier protein + CO2 + H2O + 2 NADP+ + Eicosanoyl-ACP (n-C20:0)  (cytosol)

2. B-ketoacyl synthetase (octadecanoate), EC 2.3.1.41
   Acetyl-CoA + 23 H+ + 8 Malonyl-CoA + 16 NADPH -> 8 CO2 + 9 CoA + 7 H2O + 16 NADP+ + Octadecanoate (n-C18:0)  (cytosol)
   Genes: WP_046743351.1 and WP_046745163.1

3. B-ketoacyl synthetase (n-C18:1)
   Acetyl-CoA + 22 H+ + 8 Malonyl-CoA + 15 NADPH -> 8 CO2 + 9 CoA + 7 H2O + 15 NADP+ + Octadecenoate (n-C18:1)  (cytosol)
   Genes: WP_046743351.1 and WP_046745163.1

4. B-ketoacyl synthetase (n-C16:1)
   Acetyl-CoA + 19 H+ + 7 Malonyl-CoA + 13 NADPH -> 7 CO2 + 8 CoA + 6 H2O + Hexadecenoate (n-C16:1) + 13 NADP+  (cytosol)
   Genes: WP_046743351.1 and WP_046745163.1